Fatty acid biosynthesis in Sphingomonas sinipercae

Class: Lipid metabolism. Proteins placed by automatic annotation (unreviewed entries).

Member: enoyl-[acyl-carrier-protein] reductase (NADH) (EC 1.3.1.9). Genes: fabI (G7078_03510, A0A6G7ZM07)
  a 2,3-saturated acyl-[ACP] + NAD(+) = a (2E)-enoyl-[ACP] + NADH + H(+) [RHEA:10240]
Member: beta-ketoacyl-[acyl-carrier-protein] synthase III (EC 2.3.1.180). Genes: fabH (G7078_03135, A0A6G7ZLT3)
  malonyl-[ACP] + acetyl-CoA + H(+) = 3-oxobutanoyl-[ACP] + CO2 + CoA [RHEA:12080]
Member: 3-oxoacyl-[acyl-carrier-protein] reductase (EC 1.1.1.100). Genes: fabG (G7078_08725, A0A6G7ZPL1)
  a (3R)-hydroxyacyl-[ACP] + NADP(+) = a 3-oxoacyl-[ACP] + NADPH + H(+) [RHEA:17397]
Member: beta-ketoacyl-[acyl-carrier-protein] synthase I (EC 2.3.1.41); beta-ketoacyl-[acyl-carrier-protein] synthase II (EC 2.3.1.179). Genes: fabF (G7078_05420, A0A6G7ZMW8)
  a fatty acyl-[ACP] + malonyl-[ACP] + H(+) = a 3-oxoacyl-[ACP] + holo-[ACP] + CO2 [RHEA:22836]
  (9Z)-hexadecenoyl-[ACP] + malonyl-[ACP] + H(+) = 3-oxo-(11Z)-octadecenoyl-[ACP] + holo-[ACP] + CO2 [RHEA:55040]
Other members. Genes: acpP (G7078_05415, A0A6G7ZMY2), accB (G7078_09355, A0A6G7ZR27)
